tetrahydrofolate biosynthesis II

Organism: Coccomyxa subellipsoidea C-169
Source: CsubellipsoideaCyc 1.0 (computationally predicted pathway/genome database)

Reactions in order:
1. GTP + H2O => H+ + formate + 7,8-dihydroneopterin 3'-triphosphate (EC 3.5.4.16; GTP-CYCLOHYDRO-I-RXN)
   enzyme: GTP cyclohydrolase, encoded by 18992; evidence: computational
2. 7,8-dihydroneopterin 3'-triphosphate + H2O => H+ + 7,8-dihydroneopterin 3'-phosphate + diphosphate (EC 3.6.1.67; H2NEOPTERINP3PYROPHOSPHOHYDRO-RXN)
   no enzyme is linked to this step in the database
3. 7,8-dihydroneopterin 3'-phosphate + H2O => 7,8-dihydroneopterin + phosphate (EC 3.6.1; DIHYDRONEOPTERIN-MONO-P-DEPHOS-RXN)
   no enzyme is linked to this step in the database
4. 7,8-dihydroneopterin => glycolaldehyde + 6-(hydroxymethyl)-7,8-dihydropterin (EC 4.1.2.25; H2NEOPTERINALDOL-RXN)
   enzyme: dihydroneopterin aldolase, encoded by 57423; evidence: computational
5. 6-(hydroxymethyl)-7,8-dihydropterin + ATP => H+ + (7,8-dihydropterin-6-yl)methyl diphosphate + AMP (EC 2.7.6.3; H2PTERIDINEPYROPHOSPHOKIN-RXN)
   enzyme: 6-hydroxymethyl-7,8-dihydropterin pyrophosphokinase, encoded by 14477; evidence: computational
6. chorismate + L-glutamine => 4-amino-4-deoxychorismate + L-glutamate (EC 2.6.1.85; PABASYN-RXN)
   no enzyme is linked to this step in the database
7. 4-amino-4-deoxychorismate => H+ + 4-aminobenzoate + pyruvate (EC 4.1.3.38; ADCLY-RXN)
   enzyme: aminodeoxychorismate lyase, encoded by 30869; evidence: computational
8. (7,8-dihydropterin-6-yl)methyl diphosphate + 4-aminobenzoate => 7,8-dihydropteroate + diphosphate (EC 2.5.1.15; H2PTEROATESYNTH-RXN)
   enzyme: dihydropteroate synthase, encoded by 14477; evidence: computational
   follows step 5
9. L-glutamate + 7,8-dihydropteroate + ATP => H+ + 7,8-dihydrofolate monoglutamate + phosphate + ADP (EC 6.3.2.12; DIHYDROFOLATESYNTH-RXN)
   enzyme: dihydrofolate synthetase, encoded by 47836; evidence: computational
10. a 7,8-dihydrofolate + NADPH + H+ => a tetrahydrofolate + NADP+ (EC 1.5.1.3; DIHYDROFOLATEREDUCT-RXN)
   enzyme: dihydrofolate reductase, encoded by 59879, 37014; evidence: computational
11. a tetrahydrofolate + L-glutamate + ATP => a tetrahydrofolate + ADP + phosphate (EC 6.3.2.17; FOLYLPOLYGLUTAMATESYNTH-RXN)
   enzyme: folylpoly-α-glutamate synthetase, encoded by 43769; evidence: computational
12. tetrahydropteroyl mono-L-glutamate + L-glutamate + ATP => 2 H+ + THF-L-glutamate + ADP + phosphate (EC 6.3.2.17; RXN-6102)
   enzyme: Tetrahydrofolate synthase, encoded by 43769; evidence: computational
   follows step 10
13. UDP-α-D-glucose + 4-aminobenzoate => p-aminobenzoate-β-D-glucopyranosyl ester + UDP (RXN-6142)
   no enzyme is linked to this step in the database
   follows step 7
14. a 5,10-methenyltetrahydrofolate + H2O <=> an N10-formyltetrahydrofolate + H+ (EC 3.5.4.9; METHENYLTHFCYCLOHYDRO-RXN)
   enzyme: methenyltetrahydrofolate cyclohydrolase, encoded by 26703; evidence: computational
15. a tetrahydrofolate + ATP + formate => an N10-formyltetrahydrofolate + ADP + phosphate (EC 6.3.4.3; FORMATETHFLIG-RXN)
   enzyme: formate:tetrahydropteroylpolyglutamate ligase, encoded by 52184; evidence: computational

Genes (10): 18992, 57423, 14477, 30869, 47836, 59879, 37014, 43769, 26703, 52184

Identifier: PWY-3742
Pathway class: Folate Biosynthesis
Evidence: computational

Summary:
Supporting evidence for this pathway in Coccomyxa subellipsoidea C-169: This pathway is on the list of Accept-If-Predicted Pathways, which includes pathways that are present widely throughout the plant kingdom. 

Summary from MetaCyc:
